EMBL GEMs Dyella jiangningensis SBZ 3 12: Arginine and proline metabolism
Organism: Dyella jiangningensis SBZ 3 12
35 reactions and 28 genes.
The model file names no subsystems; reactions are grouped by the subsystem or pathway that their identifiers have in BiGG, VMH, KEGG or MetaCyc, so a group may be only a fragment of its pathway.

1. Acetylornithine deacetylase, EC 3.5.1.16
   N2-Acetyl-L-ornithine + H2O → Acetate + Ornithine  (cytosol)
   Genes: WP_038616127.1

2. Ornithine carbamoyltransferase, EC 2.1.3.3
   Carbamoyl phosphate + Ornithine ⇌ L-Citrulline + H+ + Phosphate  (cytosol)
   Genes: WP_038616118.1

3. Argininosuccinate synthase, EC 6.3.4.5
   L-Aspartate + ATP + L-Citrulline → AMP + N(omega)-(L-Arginino)succinate + H+ + Diphosphate  (cytosol)
   Genes: WP_038616125.1

4. Argininosuccinate lyase, EC 4.3.2.1
   N(omega)-(L-Arginino)succinate ⇌ L-Arginine + Fumarate  (cytosol)
   Genes: WP_038616134.1

5. Arginine decarboxylase, EC 4.1.1.19
   L-Arginine + H+ → Agmatine + CO2  (cytosol)
   Genes: WP_038622860.1 or WP_051595365.1

6. Agmatinase, EC 3.5.3.11
   Agmatine + H2O → Putrescine + Urea  (cytosol)
   Genes: WP_038621250.1

7. Putrescine Transaminase, EC 2.6.1.82
   2-Oxoglutarate + Putrescine → 4-Aminobutanal + L-Glutamate  (cytosol)
   Genes: WP_038615838.1

8. Aminobutyraldehyde dehydrogenase, EC 1.2.1.3
   4-Aminobutanal + H2O + NAD+ → 4-Aminobutanoate + 2 H+ + NADH  (cytosol)

9. 4-aminobutyrate transaminase, EC 2.6.1.19
   4-Aminobutanoate + 2-Oxoglutarate → L-Glutamate + Succinic semialdehyde  (cytosol)
   Genes: WP_038615838.1 or WP_038623272.1

10. N-acetylglutamate synthase, EC 2.3.1.1
   Acetyl-CoA + L-Glutamate → N-Acetyl-L-glutamate + CoA + H+  (cytosol)

11. Acetylornithine transaminase, EC 2.6.1.11
   N2-Acetyl-L-ornithine + 2-Oxoglutarate ⇌ N-Acetyl-L-glutamate 5-semialdehyde + L-Glutamate  (cytosol)
   Genes: WP_038623266.1

12. N-acetylornithine deacetylase
   N-Acetyl-L-glutamate 5-semialdehyde + H2O → Acetate + L-Glutamate 5-semialdehyde  (cytosol)

13. L-glutamate 5-semialdehyde dehydratase (spontaneous)
   L-Glutamate 5-semialdehyde → 1-Pyrroline-5-carboxylate + H+ + H2O  (cytosol)
   Genes: none (spontaneous)

14. 1-pyrroline-5-carboxylate dehydrogenase, EC 1.5.1.12
   1-Pyrroline-5-carboxylate + 2 H2O + NAD+ → L-Glutamate + H+ + NADH  (cytosol)
   Genes: WP_038621810.1

15. Glutamate 5-kinase, EC 2.7.2.11
   ATP + L-Glutamate → ADP + L-Glutamate 5-phosphate  (cytosol)
   Genes: WP_038616139.1

16. Glutamate-5-semialdehyde dehydrogenase, EC 1.2.1.41
   L-Glutamate 5-phosphate + H+ + NADPH → L-Glutamate 5-semialdehyde + NADP+ + Phosphate  (cytosol)
   Genes: WP_038616141.1

17. 2-keto-4-methylthiobutyrate transamination, EC 2.6.1.5, 2.6.1.57
   L-Glutamate + 2-keto-4-methylthiobutyrate → 2-Oxoglutarate + L-Methionine  (cytosol)
   Genes: WP_038624903.1

18. Succinylornithine transaminase, EC 2.6.1.81
   2-Oxoglutarate + N2-Succinyl-L-ornithine → L-Glutamate + N2-Succinyl-L-glutamate 5-semialdehyde  (cytosol)
   Genes: WP_038623266.1

19. Succinylglutamic semialdehyde dehydrogenase, EC 1.2.1.71
   H2O + NAD+ + N2-Succinyl-L-glutamate 5-semialdehyde → 2 H+ + NADH + N2-Succinyl-L-glutamate  (cytosol)

20. Succinylglutamate desuccinylase, EC 3.5.1.96
   H2O + N2-Succinyl-L-glutamate → L-Glutamate + Succinate  (cytosol)

21. Pyrroline-5-carboxylate reductase, EC 1.5.1.2
   1-Pyrroline-5-carboxylate + 2 H+ + NADPH → NADP+ + L-Proline  (cytosol)
   Genes: WP_038615548.1

22. Proline dehydrogenase, EC 1.5.99.8
   FAD + L-Proline → 1-Pyrroline-5-carboxylate + FADH2 + H+  (cytosol)
   Genes: WP_038621810.1

23. Succinate-semialdehyde dehydrogenase (NAD), EC 1.2.1.24
   H2O + NAD+ + Succinic semialdehyde → 2 H+ + NADH + Succinate  (cytosol)
   Genes: WP_038618456.1 or WP_038620155.1

24. Succinate-semialdehyde dehydrogenase (NADP), EC 1.2.1.79
   H2O + NADP+ + Succinic semialdehyde → 2 H+ + NADPH + Succinate  (cytosol)
   Genes: WP_038618456.1 or WP_038620155.1

25. Spermidine synthase, EC 2.5.1.16
   S-Adenosylmethioninamine + Putrescine → 5-Methylthioadenosine + H+ + Spermidine  (cytosol)
   Genes: WP_038622859.1 or WP_051595506.1

26. 5  methylthioadenosine phosphorylase, EC 2.4.2.28
   5-Methylthioadenosine + Phosphate → Adenine + 5-Methylthio-5-deoxy-D-ribose 1-phosphate  (cytosol)
   Genes: WP_038618842.1

27. 5-methylthioribose-1-phosphate isomerase, EC 5.3.1.23
   5-Methylthio-5-deoxy-D-ribose 1-phosphate ⇌ 5-Methylthio-5-deoxy-D-ribulose 1-phosphate  (cytosol)
   Genes: WP_038616921.1

28. 5-Methylthio-5-deoxy-D-ribulose 1-phosphate dehydratase, EC 4.2.1.109
   5-Methylthio-5-deoxy-D-ribulose 1-phosphate → H2O + 2,3-diketo-5-methylthio-1-phosphopentane  (cytosol)
   Genes: WP_038619113.1

29. 2,3-diketo-5-methylthio-1-phosphopentane degradation reaction
   3 H2O + 2 NAD+ + 2,3-diketo-5-methylthio-1-phosphopentane → Formate + 4 H+ + 2 NADH + Phosphate + 2-keto-4-methylthiobutyrate  (cytosol)

30. Arginine succinyltransferase, EC 2.3.1.109
   L-Arginine + Succinyl-CoA → CoA + H+ + N2-Succinyl-L-arginine  (cytosol)

31. Succinylarginine dihydrolase, EC 3.5.3.23
   2 H+ + 2 H2O + N2-Succinyl-L-arginine → CO2 + 2 Ammonium + N2-Succinyl-L-ornithine  (cytosol)
   Genes: WP_038623266.1

32. Adenosylmethionine decarboxylase, EC 4.1.1.50
   S-Adenosyl-L-methionine + H+ → S-Adenosylmethioninamine + CO2  (cytosol)
   Genes: WP_019465856.1

33. Aminopeptidase (pro-gly)
   H2O + L-Prolinylglycine → Glycine + L-Proline  (cytosol)
   Genes: WP_038615336.1 or WP_038621587.1 or WP_038622907.1

34. Arginine decarboxylase, EC 4.1.1.19
   L-Arginine + H+ → Agmatine + CO2  (periplasm)
   Genes: WP_038622860.1

35. Carbamoyl-phosphate synthase (glutamine-hydrolysing), EC 6.3.5.5
   2 ATP + L-Glutamine + H2O + Bicarbonate → 2 ADP + Carbamoyl phosphate + L-Glutamate + 2 H+ + Phosphate  (cytosol)
   Genes: WP_038617074.1 or WP_038617075.1 or (WP_038617074.1 and WP_038617075.1)